Organism: Aquilegia oxysepala
Source: MapMan bin assignment (PLAZA 5.0)

Genes assigned to this bin (1):
- Aqoxy2G01228

MapMan bin: Cell wall organisation > hemicellulose > arabinogalactan > biosynthesis > beta-1,6-galactosyltransferase
Identifier: 21.2.5.1.2
Parent bin: Cell wall organisation > hemicellulose > arabinogalactan > biosynthesis
